Organism: Sphingobacterium siyangense. Proteins placed by automatic annotation (unreviewed entries).

Sub-pathway: sn-glycerol 3-phosphate from glycerol
Step 1 of 1: glycerol kinase (EC 2.7.1.30). Genes: glpK (BCY89_09495, A0A420FQF4)
  glycerol + ATP = sn-glycerol 3-phosphate + ADP + H(+) [RHEA:21644]

Pathway: glycerol degradation via glycerol kinase pathway (polyol metabolism) in Sphingobacterium siyangense.
